Pathway: Styrene degradation - Methyloligella sp. GL2
KEGG pathway metg00643
Organism: Methyloligella sp. GL2 (Prokaryotes > Bacteria > Alphaproteobacteria > Methyloligella)
Projected from a reference pathway through KEGG orthologs, so not all of it need apply to this organism.
Class: Metabolism > Xenobiotics biodegradation and metabolism

[Reactions]
- Acrylic acid => Propenoyl-CoA. Acetyl-CoA + Acrylic acid <=> Acetate + Propenoyl-CoA (R05509, EC 2.8.3.12). Catalysed by glutaconate CoA-transferase, subunit A: HT051_12630; glutaconate CoA-transferase, subunit B: HT051_12635.
- Lactoyl-CoA => (S)-Lactate. Lactoyl-CoA + Acetate <=> (S)-Lactate + Acetyl-CoA (R05508, EC 2.8.3.1). Catalysed by propionate CoA-transferase: HT051_08455.
- Acrylamide => Acrylic acid. Acrylic acid + Ammonia <=> Acrylamide + H2O (R05551, EC 3.5.1.4). Catalysed by amidase: HT051_02475.
- Phenylacetaldehyde => Phenylacetic acid. Phenylacetaldehyde + NAD+ + H2O <=> Phenylacetic acid + NADH + H+ (R02536, EC 1.2.1.39). Catalysed by phenylacetaldehyde dehydrogenase: HT051_06605.
- 2-Phenylacetamide => Phenylacetic acid. 2-Phenylacetamide + H2O <=> Phenylacetic acid + Ammonia (R02540, EC 3.5.1.4). Catalysed by amidase: HT051_02475.
- Phenylacetonitrile => Phenylacetic acid. Phenylacetonitrile + 2 H2O <=> Phenylacetic acid + Ammonia (R07855, EC 3.5.5.1). Catalysed by nitrilase: HT051_03755.
